Organism: Streptomyces inhibens. Proteins placed by automatic annotation (unreviewed entries).

Sub-pathway: acetoacetate and fumarate from L-phenylalanine
Step 4 of 6: homogentisate 1,2-dioxygenase (EC 1.13.11.5). Genes: hmgA (DY245_39895, A0A371PRP5)
  homogentisate + O2 = 4-maleylacetoacetate + H(+) [RHEA:15449]

Not placed at a step:
Other members. Genes: fahA (DY245_27795, A0A371PXP2)

Pathway: L-phenylalanine degradation (amino-acid degradation) in Streptomyces inhibens.
